# Protein homeostasis > ubiquitin-proteasome system > ubiquitin-fold protein conjugation > ubiquitin conjugation (ubiquitylation) > ubiquitin-ligase E3 activities > HECT-type E3 ligase activities

Organism: Chara braunii
Source: MapMan bin assignment (PLAZA 5.0)

Protein homeostasis > ubiquitin-proteasome system > ubiquitin-fold protein conjugation > ubiquitin conjugation (ubiquitylation) > ubiquitin-ligase E3 activities > HECT-type E3 ligase activities > monomeric E3 ubiquitin ligase (HECT) (3):
CBR_g23790, CBR_g4741, CBR_g8951

Identifier: 19.2.2.1.4.1
Parent bin: Protein homeostasis > ubiquitin-proteasome system > ubiquitin-fold protein conjugation > ubiquitin conjugation (ubiquitylation) > ubiquitin-ligase E3 activities
Child terms with annotated genes: Protein homeostasis > ubiquitin-proteasome system > ubiquitin-fold protein conjugation > ubiquitin conjugation (ubiquitylation) > ubiquitin-ligase E3 activities > HECT-type E3 ligase activities > monomeric E3 ubiquitin ligase (HECT) (3)
